Chloroalkane and chloroalkene degradation in Pasteurella dagmatis
Subsystem of 754.3 (emmamglass/PATHGENN), a genome-scale metabolic model of Pasteurella dagmatis. It holds 4 reactions and 2 genes.
The model file names no subsystems; reactions are grouped by the subsystem or pathway that their identifiers have in BiGG, VMH, KEGG or MetaCyc, so a group may be only a fragment of its pathway.
The model names genes by KEGG entries, such as dia:Dtpsy_1592. These are probably homologs, not this organism's own genes.

- cis-1,3-Dichloropropene + H2O ⇌ cis-3-Chloro-2-propene-1-ol + H+ + Cl- in the cytosol. cis-1,3-Dichloropropene chlorohydrolase (EC 3.8.1.5), encoded by dia:Dtpsy_1592.
- Dutch liquid + H2O ⇌ 2-Chloroethanol + H+ + Cl- in the cytosol. 1,2-Dichloroethane halidohydrolase (EC 3.8.1.5), encoded by dia:Dtpsy_1592.
- trans-1,3-Dichloropropene + H2O ⇌ trans-3-Chloro-2-propene-1-ol + H+ + Cl- in the cytosol. trans-1,3-Dichloropropene chlorohydrolase (EC 3.8.1.5), encoded by dia:Dtpsy_1592.
- NAD + cis-3-Chloro-2-propene-1-ol ⇌ cis-3-Chloroallyl aldehyde + NADH + H+ in the cytosol. cis-3-Chloro-2-propene-1-ol:NAD+ oxidoreductase (EC 1.1.1.1), encoded by pdag:4362423_01775.